Selenocysteinyl-tRNA(Sec) biosynthesis in Sulfitobacter donghicola DSW-25 = KCTC 12864 = JCM 14565

Class: Aminoacyl-tRNA biosynthesis. Proteins placed by automatic annotation (unreviewed entries).

Sub-pathway: L-seryl-tRNA(Sec) from L-serine and tRNA(Sec)
Step 1 of 1: serine--tRNA ligase (EC 6.1.1.11). Genes: serS (DSW25_07830, A0A073IKT9)
  tRNA(Ser) + L-serine + ATP = L-seryl-tRNA(Ser) + AMP + diphosphate + H(+) [RHEA:12292]
  tRNA(Sec) + L-serine + ATP = L-seryl-tRNA(Sec) + AMP + diphosphate + H(+) [RHEA:42580]
